Transport in Alicyclobacillus herbarius DSM 13609
Subsystem of EMBL GEMs Alicyclobacillus herbarius DSM 13609, a genome-scale metabolic model of Alicyclobacillus herbarius DSM 13609. It holds 75 reactions and 72 genes.
The model file names no subsystems; reactions are grouped by the subsystem or pathway that their identifiers have in BiGG, VMH, KEGG or MetaCyc, so a group may be only a fragment of its pathway.

1. 2 Phosphoglycolate transport inout via proton symport
   H+ [extracellular space] + 2-Phosphoglycolate [extracellular space] <=> 2-Phosphoglycolate [cytosol] + H+ [cytosol]

2. L arabinitol transport via passive diffusion
   L Arabinitol [extracellular space] <=> L Arabinitol [cytosol]

3. L-arabinose transport via ABC system, EC 3.6.3.17
   ATP [cytosol] + H2O [cytosol] + L-Arabinose [extracellular space] => ADP [cytosol] + L-Arabinose [cytosol] + H+ [cytosol] + Phosphate [cytosol]
   Genes: WP_051343877.1 or (WP_026961308.1 and WP_026961387.1 and WP_081411997.1)

4. L-arabinose transport via proton symport
   L-Arabinose [extracellular space] + H+ [extracellular space] <=> L-Arabinose [cytosol] + H+ [cytosol]
   Genes: WP_026962475.1

5. Butanesulfonate transport via ABC system
   ATP [cytosol] + H2O [cytosol] + Butanesulfonate [extracellular space] => ADP [cytosol] + H+ [cytosol] + Phosphate [cytosol] + Butanesulfonate [cytosol]

6. Calcium efflux  via ABC system, EC 3.6.3, 3.6.3.8
   ATP [cytosol] + Calcium [cytosol] + H2O [cytosol] => ADP [cytosol] + H+ [cytosol] + Phosphate [cytosol] + Calcium [extracellular space]
   Genes: WP_051343975.1

7. Calcium transport inout via proton antiporter
   Calcium [cytosol] + H+ [extracellular space] <=> H+ [cytosol] + Calcium [extracellular space]
   Genes: WP_081411818.1

8. Cadminum transport out via antiport
   Cadmium [cytosol] + H+ [extracellular space] + Potassium [extracellular space] => H+ [cytosol] + Potassium [cytosol] + Cadmium [extracellular space]
   Genes: WP_026962203.1

9. Choline transport via ABC system
   ATP [cytosol] + H2O [cytosol] + Choline [extracellular space] => ADP [cytosol] + Choline [cytosol] + H+ [cytosol] + Phosphate [cytosol]
   Genes: WP_026962208.1 and WP_081411775.1

10. CMP transport inout via proton symport
   CMP [extracellular space] + H+ [extracellular space] <=> CMP [cytosol] + H+ [cytosol]

11. L-carnitine transport via ABC system
   ATP [cytosol] + H2O [cytosol] + L-Carnitine [extracellular space] => ADP [cytosol] + L-Carnitine [cytosol] + H+ [cytosol] + Phosphate [cytosol]
   Genes: WP_026962208.1 and WP_081411775.1

12. Cytosine transport in via proton symport
   Cytosine [extracellular space] + H+ [extracellular space] => Cytosine [cytosol] + H+ [cytosol]
   Genes: WP_051344357.1

13. Copper export via ATPase, EC 3.6.3.4
   ATP [cytosol] + Cu2+ [cytosol] + H2O [cytosol] => ADP [cytosol] + H+ [cytosol] + Phosphate [cytosol] + Cu2+ [extracellular space]
   Genes: WP_026960956.1 or WP_026962577.1 or WP_026962578.1

14. Dihydroxyacetone transport via facilitated diffusion
   Dihydroxyacetone [extracellular space] <=> Dihydroxyacetone [cytosol]

15. D-serine transport via proton symport
   H+ [extracellular space] + D-Serine [extracellular space] <=> H+ [cytosol] + D-Serine [cytosol]

16. Ethanesulfonate transport via ABC system
   ATP [cytosol] + H2O [cytosol] + Ethanesulfonate [extracellular space] => ADP [cytosol] + H+ [cytosol] + Phosphate [cytosol] + Ethanesulfonate [cytosol]

17. Iron (II) transport via ABC system
   ATP [cytosol] + H2O [cytosol] + Fe2+ [extracellular space] => ADP [cytosol] + Fe2+ [cytosol] + H+ [cytosol] + Phosphate [cytosol]
   Genes: WP_026961116.1 or WP_026963116.1 or (WP_026963116.1 and WP_051344374.1)

18. D-fructose transport via PEP:Pyr PTS
   Phosphoenolpyruvate [cytosol] + D-Fructose [extracellular space] => D-Fructose 1-phosphate [cytosol] + Pyruvate [cytosol]
   Genes: WP_035452154.1 or (WP_026962148.1 and WP_035452154.1 and WP_081411970.1)

19. D-galactonate transport via proton symport, reversible
   D-Galactonate [extracellular space] + H+ [extracellular space] <=> D-Galactonate [cytosol] + H+ [cytosol]
   Genes: WP_035453352.1 or WP_051343914.1

20. Galactomannan transport via ABC system
   ATP [cytosol] + H2O [cytosol] + Galactomannan(n=4 repeat units mannose, alpha-1,4 man) [extracellular space] => ADP [cytosol] + H+ [cytosol] + Phosphate [cytosol] + Galactomannan(n=4 repeat units mannose, alpha-1,4 man) [cytosol]
   Genes: WP_026961758.1 and WP_026961759.1 and WP_026961760.1 and WP_026961761.1 and WP_081411942.1

21. Galactomannan transport via ABC system
   ATP [cytosol] + H2O [cytosol] + Galactomannan(n=6 repeat units mannose, alpha-1,4 man) [extracellular space] => ADP [cytosol] + H+ [cytosol] + Phosphate [cytosol] + Galactomannan(n=6 repeat units mannose, alpha-1,4 man) [cytosol]
   Genes: WP_026961758.1 and WP_026961759.1 and WP_026961760.1 and WP_026961761.1 and WP_081411942.1

22. D galactose transport in via proton symport
   D-Galactose [extracellular space] + H+ [extracellular space] => D-Galactose [cytosol] + H+ [cytosol]
   Genes: WP_026962475.1 or WP_051343902.1

23. Galactitol transport via PEP:Pyr PTS
   Phosphoenolpyruvate [cytosol] + Galactitol [extracellular space] => Galactitol 1-phosphate [cytosol] + Pyruvate [cytosol]

24. D-galacturonate transport via proton symport, reversible
   D-Galacturonate [extracellular space] + H+ [extracellular space] <=> D-Galacturonate [cytosol] + H+ [cytosol]
   Genes: WP_035452663.1 or WP_035453565.1

25. Glucomannan transport via ABC system
   ATP [cytosol] + H2O [cytosol] + Glucomannan (n=4 repeat units, glc beta-1,4 man) [extracellular space] => ADP [cytosol] + H+ [cytosol] + Phosphate [cytosol] + Glucomannan (n=4 repeat units, glc beta-1,4 man) [cytosol]
   Genes: WP_026961758.1 and WP_026961759.1 and WP_026961760.1 and WP_026961761.1 and WP_081411942.1

26. Glucomannan transport via ABC system
   ATP [cytosol] + H2O [cytosol] + Glucomannan (n=6 repeat units, glc beta-1,4 man) [extracellular space] => ADP [cytosol] + H+ [cytosol] + Phosphate [cytosol] + Glucomannan (n=6 repeat units, glc beta-1,4 man) [cytosol]
   Genes: WP_026961758.1 and WP_026961759.1 and WP_026961760.1 and WP_026961761.1 and WP_081411942.1

27. D gluconate transport via proton symport
   H+ [extracellular space] + D Gluconate [extracellular space] => H+ [cytosol] + D Gluconate [cytosol]

28. D-glucuronate transport via proton symport, reversible
   D-Glucuronate [extracellular space] + H+ [extracellular space] <=> D-Glucuronate [cytosol] + H+ [cytosol]
   Genes: WP_035452290.1 or WP_035452663.1 or WP_035453565.1

29. L-glutamine transport via ABC system, EC 3.6.3.21
   ATP [cytosol] + H2O [cytosol] + L-Glutamine [extracellular space] => ADP [cytosol] + L-Glutamine [cytosol] + H+ [cytosol] + Phosphate [cytosol]
   Genes: WP_026962456.1 and WP_026962457.1 and WP_081412096.1

30. L-glutamate transport via ABC system, EC 3.6.3.21
   ATP [cytosol] + H2O [cytosol] + L-Glutamate [extracellular space] => ADP [cytosol] + L-Glutamate [cytosol] + H+ [cytosol] + Phosphate [cytosol]
   Genes: WP_026962456.1 and WP_026962457.1

31. Glucan transport via ATP transporter
   ATP [cytosol] + H2O [cytosol] + Beta-1,3/1,4-glucan (Barley, n=6, Glc beta1->3,4 Glc) [extracellular space] => ADP [cytosol] + H+ [cytosol] + Phosphate [cytosol] + Beta-1,3/1,4-glucan (Barley, n=6, Glc beta1->3,4 Glc) [cytosol]

32. Glucan transport via ATP transporter
   ATP [cytosol] + H2O [cytosol] + Beta-1,3/1,4-glucan (Barley, n=4, Glc beta1->3,4 Glc) [extracellular space] => ADP [cytosol] + H+ [cytosol] + Phosphate [cytosol] + Beta-1,3/1,4-glucan (Barley, n=4, Glc beta1->3,4 Glc) [cytosol]

33. Glycine betaine transport via ABC system
   ATP [cytosol] + H2O [cytosol] + Glycine betaine [extracellular space] => ADP [cytosol] + Glycine betaine [cytosol] + H+ [cytosol] + Phosphate [cytosol]
   Genes: (WP_026962208.1 and WP_081411775.1) or (WP_026961543.1 and WP_026961544.1 and WP_051343941.1)

34. Glycine betaine transport via proton symport, reversible
   Glycine betaine [extracellular space] + H+ [extracellular space] <=> Glycine betaine [cytosol] + H+ [cytosol]

35. Sn-Glycerol 3-phosphate transport via ABC system, EC 3.6.3.20
   ATP [cytosol] + H2O [cytosol] + Glycerol 3-phosphate [extracellular space] => ADP [cytosol] + Glycerol 3-phosphate [cytosol] + H+ [cytosol] + Phosphate [cytosol]
   Genes: WP_026961466.1 and WP_026962778.1 and WP_081412112.1

36. Hexadecanoate transport via proton symport
   H+ [periplasm] + Hexadecanoate (n-C16:0) [periplasm] => H+ [cytosol] + Hexadecanoate (n-C16:0) [cytosol]
   Genes: WP_026962836.1

37. Hexanesulfonate transport via ABC system
   ATP [cytosol] + H2O [cytosol] + Hexanesulfonate [extracellular space] => ADP [cytosol] + H+ [cytosol] + Phosphate [cytosol] + Hexanesulfonate [cytosol]

38. L histidine reversible transport via proton symport
   H+ [extracellular space] + L-Histidine [extracellular space] <=> H+ [cytosol] + L-Histidine [cytosol]
   Genes: WP_026961552.1

39. Indoleacetaldehyde transport  extracellular
   Indole 3 acetaldehyde [cytosol] <=> Indole 3 acetaldehyde [extracellular space]

40. Inositol transport in via proton symport
   H+ [extracellular space] + Myo-Inositol [extracellular space] <=> H+ [cytosol] + Myo-Inositol [cytosol]
   Genes: WP_051343902.1

41. Isethionate transport via ABC system
   ATP [cytosol] + H2O [cytosol] + Isethionate [extracellular space] => ADP [cytosol] + H+ [cytosol] + Phosphate [cytosol] + Isethionate [cytosol]

42. Lactose transport via ABC system (import)
   ATP [cytosol] + H2O [cytosol] + Lactose [extracellular space] => ADP [cytosol] + H+ [cytosol] + Lactose [cytosol] + Phosphate [cytosol]
   Genes: (WP_026961734.1 and WP_051344000.1 and WP_081411956.1) or (WP_026962729.1 and WP_026962730.1 and WP_081412145.1)

43. Laminoribiose transport via ABC-transporter
   ATP [cytosol] + H2O [cytosol] + Laminaribiose [extracellular space] => ADP [cytosol] + H+ [cytosol] + Phosphate [cytosol] + Laminaribiose [cytosol]

44. L lysine transport out via proton antiport reversible
   L-Lysine [cytosol] + H+ [extracellular space] => H+ [cytosol] + L-Lysine [extracellular space]
   Genes: WP_026963059.1

45. D malate transport in via proton symport
   H+ [extracellular space] + D-Malate [extracellular space] => H+ [cytosol] + D-Malate [cytosol]

46. Malate HNa lactate antiporter
   L-Lactate [cytosol] + Sodium [cytosol] + 2 H+ [extracellular space] + L-Malate [extracellular space] => 2 H+ [cytosol] + L-Malate [cytosol] + L-Lactate [extracellular space] + Sodium [extracellular space]
   Genes: WP_081412175.1

47. Maltose transport via ABC system, EC 3.6.3.19
   ATP [cytosol] + H2O [cytosol] + Maltose [extracellular space] => ADP [cytosol] + H+ [cytosol] + Maltose [cytosol] + Phosphate [cytosol]
   Genes: WP_026961740.1 and WP_026962188.1 and WP_051344283.1

48. D-mannose transport via PEP:Pyr PTS
   Phosphoenolpyruvate [cytosol] + D-Mannose [extracellular space] => D-Mannose 6-phosphate [cytosol] + Pyruvate [cytosol]
   Genes: WP_026962148.1 and WP_035452154.1 and WP_081411970.1

49. Mannotetraose transport via ABC transporter
   ATP [cytosol] + H2O [cytosol] + Mannotetraose [extracellular space] => ADP [cytosol] + H+ [cytosol] + Phosphate [cytosol] + Mannotetraose [cytosol]

50. Melibiose transport via ABC system (import)
   ATP [cytosol] + H2O [cytosol] + Melibiose [extracellular space] => ADP [cytosol] + H+ [cytosol] + Melibiose [cytosol] + Phosphate [cytosol]

51. L-methionine transport via ABC system
   ATP [cytosol] + H2O [cytosol] + L-Methionine [extracellular space] => ADP [cytosol] + H+ [cytosol] + L-Methionine [cytosol] + Phosphate [cytosol]
   Genes: WP_026961217.1 and WP_026961218.1 and WP_081411841.1

52. Magnesium transport in/out via permease (no H+)
   Magnesium [extracellular space] => Magnesium [cytosol]
   Genes: WP_026961179.1

53. Mannitol transport via PEP:Pyr PTS
   Phosphoenolpyruvate [cytosol] + D-Mannitol [extracellular space] => D-Mannitol 1-phosphate [cytosol] + Pyruvate [cytosol]
   Genes: WP_026962148.1 and WP_051343985.1 and WP_081411970.1

54. Manganese transport in via proton symport
   H+ [extracellular space] + Mn2+ [extracellular space] => H+ [cytosol] + Mn2+ [cytosol]
   Genes: WP_051343836.1

55. Ammonia ireversible transport (periplasm)
   H+ [periplasm] + Ammonium [periplasm] => H+ [cytosol] + Ammonium [cytosol]
   Genes: WP_081411832.1

56. Nickel transport via ABC system, EC 3.6.3.24
   ATP [cytosol] + H2O [cytosol] + Nickel [extracellular space] => ADP [cytosol] + H+ [cytosol] + Nickel [cytosol] + Phosphate [cytosol]
   Genes: WP_026961036.1 or (WP_026962711.1 and WP_051344272.1)

57. Nitrite transport out via proton antiport
   Nitrite [cytosol] + H+ [extracellular space] => H+ [cytosol] + Nitrite [extracellular space]
   Genes: WP_051344179.1

58. Nitrate transport in via nitrite antiport
   Nitrite [cytosol] + Nitrate [extracellular space] => Nitrate [cytosol] + Nitrite [extracellular space]
   Genes: WP_051344179.1

59. O-antigen unit (O5) translocase
   H+ [periplasm] + Undecaprenyl diphosphate galactose-rhamnose-mannose-abequose-acetyl [cytosol] => H+ [cytosol] + Undecaprenyl diphosphate galactose-rhamnose-mannose-abequose-acetyl [periplasm]

60. O-antigen unit (O5) translocase
   Undecaprenyl diphosphate galactose-rhamnose-mannose-abequose-acetyl [periplasm] => Undecaprenyl diphosphate galactose-rhamnose-mannose-abequose-acetyl [extracellular space]

61. Octadecenoate transport via proton symport
   H+ [periplasm] + Octadecenoate (n-C18:1) [periplasm] => H+ [cytosol] + Octadecenoate (n-C18:1) [cytosol]

62. Ornithine transport in via proton symport
   H+ [extracellular space] + L Ornithine [extracellular space] => H+ [cytosol] + L Ornithine [cytosol]
   Genes: WP_026962648.1

63. Phosphate transport via ABC system, EC 3.6.3.27
   ATP [cytosol] + H2O [cytosol] + Phosphate [extracellular space] => ADP [cytosol] + H+ [cytosol] + 2 Phosphate [cytosol]
   Genes: WP_026962195.1 or WP_051344144.1

64. Phosphate transport in/out via three Na+ symporter
   3 Sodium [extracellular space] + Phosphate [extracellular space] => 3 Sodium [cytosol] + Phosphate [cytosol]
   Genes: WP_026960925.1

65. L-proline transport via ABC system
   ATP [cytosol] + H2O [cytosol] + L-Proline [extracellular space] => ADP [cytosol] + H+ [cytosol] + Phosphate [cytosol] + L-Proline [cytosol]
   Genes: (WP_026962208.1 and WP_081411775.1) or (WP_026961543.1 and WP_026961544.1 and WP_051343941.1)

66. Sulfur diffusion
   Sulfur [extracellular space] <=> Sulfur [cytosol]
   Genes: none (spontaneous)

67. Sulfoacetate transport via ABC system
   ATP [cytosol] + H2O [cytosol] + Sulfoacetate [extracellular space] => ADP [cytosol] + H+ [cytosol] + Phosphate [cytosol] + Sulfoacetate [cytosol]

68. Tartrate/succinate antiporter
   Succinate [cytosol] + L-tartrate [extracellular space] <=> L-tartrate [cytosol] + Succinate [extracellular space]

69. Uracil transport in via proton symport
   H+ [extracellular space] + Uracil [extracellular space] => H+ [cytosol] + Uracil [cytosol]
   Genes: WP_026962897.1 or WP_051344035.1

70. Urate permease
   H+ [extracellular space] + Urate [extracellular space] <=> H+ [cytosol] + Urate [cytosol]
   Genes: WP_051344318.1

71. Xylotriose ABC transport
   ATP [cytosol] + H2O [cytosol] + Xylotriose [extracellular space] => ADP [cytosol] + H+ [cytosol] + Phosphate [cytosol] + Xylotriose [cytosol]

72. Oligo-xylan ABC transport
   ATP [cytosol] + H2O [cytosol] + Xylan (4 backbone units, 1 glcur side chain) [extracellular space] => ADP [cytosol] + H+ [cytosol] + Phosphate [cytosol] + Xylan (4 backbone units, 1 glcur side chain) [cytosol]

73. Xylobiose ABC transport
   ATP [cytosol] + H2O [cytosol] + Xylobiose [extracellular space] => ADP [cytosol] + H+ [cytosol] + Phosphate [cytosol] + Xylobiose [cytosol]

74. D-xylose transport in via proton symport
   H+ [extracellular space] + D-Xylose [extracellular space] => H+ [cytosol] + D-Xylose [cytosol]
   Genes: WP_026962475.1 or WP_081411946.1

75. Zinc transport out via antiport
   Zinc [cytosol] + H+ [extracellular space] + Potassium [extracellular space] => H+ [cytosol] + Potassium [cytosol] + Zinc [extracellular space]
   Genes: WP_026962203.1